Organism: Leptobacterium flavescens. Proteins placed by automatic annotation (unreviewed entries).

Sub-pathway: L-leucine from 3-methyl-2-oxobutanoate
Step 2 of 4: 3-isopropylmalate dehydratase (EC 4.2.1.33). Genes: leuD (GWK08_10665, A0A6P0UL06), leuC (GWK08_10660, A0A6P0USR5)
  (2R,3S)-3-isopropylmalate = (2S)-2-isopropylmalate [RHEA:32287]
Step 3 of 4: 3-isopropylmalate dehydrogenase (EC 1.1.1.85). Genes: leuB (GWK08_10670, A0A6P0UKU7)
  (2R,3S)-3-isopropylmalate + NAD(+) = 4-methyl-2-oxopentanoate + CO2 + NADH [RHEA:32271]
Step 4 of 4: branched-chain-amino-acid transaminase (EC 2.6.1.42). Genes: GWK08_15805 (A0A6P0UNG0)
  L-leucine + 2-oxoglutarate = 4-methyl-2-oxopentanoate + L-glutamate [RHEA:18321]
  L-valine + 2-oxoglutarate = 3-methyl-2-oxobutanoate + L-glutamate [RHEA:24813]
  L-isoleucine + 2-oxoglutarate = (S)-3-methyl-2-oxopentanoate + L-glutamate [RHEA:24801]
Step 4 of 4: branched-chain-amino-acid transaminase (EC 2.6.1.42). Genes: GWK08_18490 (A0A6P0UUD1)
  L-isoleucine + 2-oxoglutarate = (S)-3-methyl-2-oxopentanoate + L-glutamate [RHEA:24801]
  L-valine + 2-oxoglutarate = 3-methyl-2-oxobutanoate + L-glutamate [RHEA:24813]
  L-leucine + 2-oxoglutarate = 4-methyl-2-oxopentanoate + L-glutamate [RHEA:18321]

Pathway: L-leucine biosynthesis (amino-acid biosynthesis) in Leptobacterium flavescens.
